Pathway: Protein export - Symbiopectobacterium purcellii
KEGG pathway sym03060
Organism: Symbiopectobacterium purcellii (Prokaryotes > Bacteria > Enterobacteria > Symbiopectobacterium)
Genes are placed on KEGG's reference pathway by orthology. The organism may not use every step.
Class: Genetic Information Processing > Folding, sorting and degradation

[Genes]
secY (K6K13_21220): preprotein translocase subunit SecY [K03076]
secE (K6K13_22560): preprotein translocase subunit SecE [K03073]
secG (K6K13_03280): preprotein translocase subunit SecG [K03075]
secD (K6K13_18475): protein translocase subunit SecD [K03072]
secF (K6K13_18470): protein translocase subunit SecF [K03074]
yajC (K6K13_18480): preprotein translocase subunit YajC [K03210]
yidC (K6K13_22990): membrane protein insertase YidC [K03217]
secA (K6K13_17880): preprotein translocase subunit SecA [K03070; EC 7.4.2.8]
secB (K6K13_20125): protein-export chaperone SecB [K03071]
secM (K6K13_17885): secA translation cis-regulator SecM [K13301]
ffh (K6K13_16045): signal recognition particle protein [K03106; EC 3.6.5.4]
ffs (K6K13_05645): signal recognition particle sRNA small type [K01983]
ftsY (K6K13_00500): signal recognition particle-docking protein FtsY [K03110]
tatA (K6K13_04740): Sec-independent protein translocase subunit TatA [K03116]
tatB (K6K13_04745): Sec-independent protein translocase protein TatB [K03117]
tatC (K6K13_04750): Sec-independent protein translocase subunit TatC [K03118]
tatE (K6K13_06110): twin-arginine translocase subunit TatE [K03425]
lepB (K6K13_15530): signal peptidase I [K03100; EC 3.4.21.89]
lspA (K6K13_18225): signal peptidase II [K03101; EC 3.4.23.36]
